Phenylalanine metabolism - Mycolicibacterium aubagnense
KEGG pathway maub00360
Organism: Mycolicibacterium aubagnense (Prokaryotes > Bacteria > Actinomycetota > Mycolicibacterium)
Derived from the reference map by orthology, which does not show that the pathway is active here.
Only part of this genome's gene assignments is listed here.
Class: Metabolism > Amino acid metabolism

## Reactions
  trans-Cinnamate => cis-3-(3-Carboxyethenyl)-3,5-cyclohexadiene-1,2-diol. trans-Cinnamate + Oxygen + NADH + H+ <=> cis-3-(3-Carboxyethenyl)-3,5-cyclohexadiene-1,2-diol + NAD+ (R06783, EC 1.14.12.19). Catalysed by 3-phenylpropionate/trans-cinnamate dioxygenase ferredoxin component: hcaC (MAUB_20780).
  trans-3-Hydroxycinnamate => trans-2,3-Dihydroxycinnamate. trans-3-Hydroxycinnamate + Oxygen + NADH + H+ <=> trans-2,3-Dihydroxycinnamate + H2O + NAD+ (R06787, EC 1.14.13.127). Catalysed by 3-(3-hydroxy-phenyl)propionate hydroxylase: MAUB_47450, mhpA (MAUB_54970).
  4-Hydroxy-2-oxopentanoate => Acetaldehyde. Acetaldehyde + Pyruvate <=> 4-Hydroxy-2-oxopentanoate (R00750, EC 4.1.3.39). Catalysed by 4-hydroxy 2-oxovalerate aldolase: MAUB_26340, mhpE (MAUB_47410).
  Acetaldehyde <=> Acetyl-CoA. Acetaldehyde + CoA + NAD+ <=> Acetyl-CoA + NADH + H+ (R00228, EC 1.2.1.10). Catalysed by acetaldehyde dehydrogenase: mhpF (MAUB_26350), MAUB_47420.
  5-Carboxy-2-pentenoyl-CoA => (3S)-3-Hydroxyadipyl-CoA. 5-Carboxy-2-pentenoyl-CoA + H2O <=> (3S)-3-Hydroxyadipyl-CoA (R06942, EC 4.2.1.17). Catalysed by enoyl-CoA hydratase: MAUB_03550, MAUB_11390, MAUB_43020, MAUB_48500.
  (3S)-3-Hydroxyadipyl-CoA => 3-Oxoadipyl-CoA. (3S)-3-Hydroxyadipyl-CoA + NAD+ <=> 3-Oxoadipyl-CoA + NADH + H+ (R06941, EC 1.1.1.157). Catalysed by 3-hydroxybutyryl-CoA dehydrogenase: MAUB_24320, MAUB_64760.
  3-(3-Hydroxyphenyl)propanoic acid => 3-(2,3-Dihydroxyphenyl)propanoate. 3-(3-Hydroxyphenyl)propanoic acid + Oxygen + NADH + H+ <=> 3-(2,3-Dihydroxyphenyl)propanoate + H2O + NAD+ (R06786, EC 1.14.13.127). Catalysed by 3-(3-hydroxy-phenyl)propionate hydroxylase: MAUB_47450, mhpA.
  Phenylpropanoate => cis-3-(Carboxy-ethyl)-3,5-cyclo-hexadiene-1,2-diol. Phenylpropanoate + Oxygen + NADH + H+ <=> cis-3-(Carboxy-ethyl)-3,5-cyclo-hexadiene-1,2-diol + NAD+ (R06782, EC 1.14.12.19). Catalysed by 3-phenylpropionate/trans-cinnamate dioxygenase ferredoxin component: hcaC.
  Phenylpyruvate => 2-Hydroxyphenylacetate. Phenylpyruvate + Oxygen <=> 2-Hydroxyphenylacetate + CO2 (R01372, EC 1.13.11.27). Catalysed by 4-hydroxyphenylpyruvate dioxygenase: MAUB_05740.
  2-Phenylacetamide => Phenylacetic acid. 2-Phenylacetamide + H2O <=> Phenylacetic acid + Ammonia (R02540, EC 3.5.1.4). Catalysed by amidase: MAUB_49890, MAUB_55130.
  L-Phenylalanine => 2-Phenylacetamide. L-Phenylalanine + Oxygen <=> 2-Phenylacetamide + CO2 (R00698, EC 1.11.1.21). Catalysed by catalase-peroxidase: katG1 (MAUB_06370).
  Phenethylamine <=> Phenylacetaldehyde. Phenethylamine + Oxygen + H2O <=> Phenylacetaldehyde + Ammonia + Hydrogen peroxide (R02613, EC 1.4.3.21, 1.4.3.4). Catalysed by monoamine oxidase: MAUB_32490; primary-amine oxidase: tynA (MAUB_40580), MAUB_53440.
  L-Phenylalanine => L-Tyrosine. Tetrahydrobiopterin + L-Phenylalanine + Oxygen <=> Dihydrobiopterin + L-Tyrosine + H2O (R01795, EC 1.14.16.1). Catalysed by phenylalanine-4-hydroxylase: MAUB_05770.
  Phenylethyl alcohol <=> Phenylacetaldehyde. Phenylethyl alcohol + NAD+ <=> Phenylacetaldehyde + NADH + H+ (R02611, EC 1.1.1.90). Catalysed by aryl-alcohol dehydrogenase: MAUB_15070.
